Organism: Rhodoblastus sphagnicola. Proteins placed by automatic annotation (unreviewed entries).

Sub-pathway: FMN from riboflavin (ATP route)
Step 1 of 1: riboflavin kinase (EC 2.7.1.26); FAD synthase (EC 2.7.7.2). Genes: CCR94_14560 (A0A2S6N5P0)
  riboflavin + ATP = FMN + ADP + H(+) [RHEA:14357]
  FMN + ATP + H(+) = FAD + diphosphate [RHEA:17237]

Pathway: FMN biosynthesis (cofactor biosynthesis) in Rhodoblastus sphagnicola.
